Purine metabolism - Nocardioides pymetrozini R1-1
KEGG pathway npk00230
Organism: Nocardioides pymetrozini R1-1
Projected from a reference pathway through KEGG orthologs, so not all of it need apply to this organism.
Only part of this genome's gene assignments is listed here.
Class: Metabolism > Nucleotide metabolism

## Reactions
5'-Phosphoribosyl-N-formylglycinamide => 2-(Formamido)-N1-(5'-phosphoribosyl)acetamidine. ATP + 5'-Phosphoribosyl-N-formylglycinamide + L-Glutamine + H2O <=> ADP + Orthophosphate + 2-(Formamido)-N1-(5'-phosphoribosyl)acetamidine + L-Glutamate (R04463, EC 6.3.5.3). Catalysed by phosphoribosylformylglycinamidine synthase subunit PurL: purL (ACJ5H2_02585).
2-(Formamido)-N1-(5'-phosphoribosyl)acetamidine => Aminoimidazole ribotide. ATP + 2-(Formamido)-N1-(5'-phosphoribosyl)acetamidine <=> ADP + Orthophosphate + Aminoimidazole ribotide (R04208, EC 6.3.3.1). Catalysed by phosphoribosylformylglycinamidine cyclo-ligase: purM (ACJ5H2_02655).
Xanthosine 5'-phosphate => GMP. ATP + Xanthosine 5'-phosphate + Ammonia <=> AMP + Diphosphate + GMP (R01230, EC 6.3.5.2). Catalysed by GMP synthase (glutamine-hydrolysing): guaA (ACJ5H2_04485).
Xanthosine 5'-phosphate => GMP. ATP + Xanthosine 5'-phosphate + L-Glutamine + H2O <=> AMP + Diphosphate + GMP + L-Glutamate (R01231, EC 6.3.5.2). Catalysed by GMP synthase (glutamine-hydrolysing): guaA.
Hypoxanthine => IMP. IMP + Diphosphate <=> Hypoxanthine + 5-Phospho-alpha-D-ribose 1-diphosphate (R01132, EC 2.4.2.8). Catalysed by hypoxanthine phosphoribosyltransferase: hpt (ACJ5H2_01825).
Xanthine => Xanthosine 5'-phosphate. Xanthosine 5'-phosphate + Diphosphate <=> Xanthine + 5-Phospho-alpha-D-ribose 1-diphosphate (R02142, EC 2.4.2.8). Catalysed by hypoxanthine phosphoribosyltransferase: hpt.
Guanine => GMP. GMP + Diphosphate <=> Guanine + 5-Phospho-alpha-D-ribose 1-diphosphate (R01229, EC 2.4.2.8). Catalysed by hypoxanthine phosphoribosyltransferase: hpt.
Sulfate => Adenylyl sulfate. ATP + Sulfate <=> Diphosphate + Adenylyl sulfate (R00529, EC 2.7.7.4). Catalysed by sulfate adenylyltransferase subunit 2: cysD (ACJ5H2_03415).

## Modules complete in this genome
De novo purine biosynthesis, PRPP + glutamine => IMP (M00048)
